Pathway: Nitrotoluene degradation - Actinopolyspora erythraea
KEGG pathway aey00633
Organism: Actinopolyspora erythraea (Prokaryotes > Bacteria > Actinomycetota > Actinopolyspora)
The steps and any description are KEGG's general ones. This genome's genes are matched to them by orthology.
Only part of this genome's gene assignments is listed here.
Class: Metabolism > Xenobiotics biodegradation and metabolism

Reactions
2,4-Diamino-6-nitrotoluene <=> 2,4-Diamino-6-hydroxylaminotoluene (R08034, EC 1.12.99.6). Catalysed by hydrogenase small subunit: CDG81_14660.
